DTMP biosynthesis via salvage pathway in Latimeria chalumnae

Class: Pyrimidine metabolism. Proteins placed by automatic annotation (unreviewed entries).

Sub-pathway: dTMP from thymine
Step 1 of 2: thymidine phosphorylase (EC 2.4.2.4); pyrimidine-nucleoside phosphorylase (EC 2.4.2.2). Genes: TYMP (H3AY36)
  thymidine + phosphate = 2-deoxy-alpha-D-ribose 1-phosphate + thymine [RHEA:16037]
